Phospholipid biosynthesis in Jeotgalicoccus saudimassiliensis 13MG44

Genome GCF_000756715.1 (Bacilli); 5 of 8 orthologous groups present.

- PlsC, 1-acyl-sn-glycerol-3-phosphate acyltransferase (COG0204; EC 2.3.1.51): RZ44_RS04090 (WP_035808786.1, 193 aa), RZ44_RS10365 (WP_035811129.1, 208 aa)
  a 1-acyl-sn-glycero-3-phosphate + an acyl-CoA = a 1,2-diacyl-sn-glycero-3-phosphate + CoA
- CdsA, CDP-diglyceride synthetase (COG0575; EC 2.7.7.41): RZ44_RS02590 (WP_035808151.1, 261 aa)
  a 1,2-diacyl-sn-glycero-3-phosphate + CTP + H(+) = a CDP-1,2-diacyl-sn-glycerol + diphosphate
- Cls, Phosphatidylserine/phosphatidylglycerophosphate/cardiolipin synthase (COG1502; EC 2.7.8.8): RZ44_RS09845 (WP_052108966.1, 494 aa), RZ44_RS10065 (WP_052108971.1, 480 aa)
  a CDP-1,2-diacyl-sn-glycerol + L-serine = a 1,2-diacyl-sn-glycero-3-phospho-L-serine + CMP + H(+)
- PgsA, Phosphatidylglycerophosphate synthase (COG0558; EC 2.7.8.5): RZ44_RS02705 (WP_035808195.1, 194 aa), RZ44_RS10375 (WP_035811139.1, 200 aa)
  a CDP-1,2-diacyl-sn-glycerol + sn-glycerol 3-phosphate = a 1,2-diacyl-sn-glycero-3-phospho-(1'-sn-glycero-3'-phosphate) + CMP + H(+)
- PgpB, Membrane-associated phospholipid phosphatase (COG0671; EC 3.1.3.27): RZ44_RS04345 (WP_035808883.1, 207 aa), RZ44_RS07190 (WP_074431641.1, 226 aa)
  a 1,2-diacyl-sn-glycero-3-phospho-(1'-sn-glycero-3'-phosphate) + H2O = a 1,2-diacyl-sn-glycero-3-phospho-(1'-sn-glycerol) + phosphate
Not found in this genome: PlsB (COG2937), Psd (COG0688), PgpA (COG1267)
